A KEGG organism pathway
Organism: Umezawaea sp. Da 62-37 (Prokaryotes > Bacteria > Actinomycetota > Umezawaea)
Projected from a reference pathway through KEGG orthologs, so not all of it need apply to this organism.

## Reactions
* alpha-Aminopropiononitrile => Alanine. alpha-Aminopropiononitrile + 2 H2O <=> Alanine + Ammonia (R03542, EC 3.5.5.1). Catalysed by nitrilase: RM788_04275, RM788_46280.
* gamma-Amino-gamma-cyanobutanoate => Glutamate. gamma-Amino-gamma-cyanobutanoate + 2 H2O <=> Glutamate + Ammonia (R01887, EC 3.5.5.1). Catalysed by nitrilase: RM788_04275, RM788_46280.
* 3-Cyano-L-alanine => gamma-Glutamyl-beta-cyanoalanine. 3-Cyano-L-alanine + L-Glutamate <=> gamma-Glutamyl-beta-cyanoalanine + H2O (R03970, EC 2.3.2.2). Catalysed by gamma-glutamyltranspeptidase / glutathione hydrolase: RM788_25410, ggt (RM788_39520).
* 3-Aminopropiononitrile => gamma-Glutamyl-beta-aminopropiononitrile. 3-Aminopropiononitrile + L-Glutamate <=> gamma-Glutamyl-beta-aminopropiononitrile + H2O (R03971, EC 2.3.2.2). Catalysed by gamma-glutamyltranspeptidase / glutathione hydrolase: RM788_25410, ggt.
* Dhurrin => (S)-4-Hydroxymandelonitrile. Dhurrin + H2O <=> (S)-4-Hydroxymandelonitrile + beta-D-Glucose (R10035, EC 3.2.1.21). Catalysed by beta-glucosidase: RM788_09200, RM788_09830, RM788_40460, RM788_41780, RM788_49120, RM788_50000; beta-glucosidase: RM788_07760, RM788_15335, RM788_25330, RM788_40400, RM788_47865.
* Glycine <=> L-Serine. 5,10-Methylenetetrahydrofolate + Glycine + H2O <=> Tetrahydrofolate + L-Serine (R00945, EC 2.1.2.1). Catalysed by glycine hydroxymethyltransferase: glyA (RM788_15255), glyA (RM788_42140).
* Prunasin => Mandelonitrile. Prunasin + H2O <=> Mandelonitrile + D-Glucose (R02558, EC 3.2.1.21). Catalysed by beta-glucosidase: RM788_09200, RM788_09830, RM788_40460, RM788_41780, RM788_49120, RM788_50000; beta-glucosidase: RM788_07760, RM788_15335, RM788_25330, RM788_40400, RM788_47865.
* Amygdalin => Prunasin. Prunasin + D-Glucose <=> Amygdalin + H2O (R02985, EC 3.2.1.21). Catalysed by beta-glucosidase: RM788_09200, RM788_09830, RM788_40460, RM788_41780, RM788_49120, RM788_50000; beta-glucosidase: RM788_07760, RM788_15335, RM788_25330, RM788_40400, RM788_47865.
* Lotaustralin => (2R)-2-Hydroxy-2-methylbutanenitrile. Lotaustralin + H2O <=> (2R)-2-Hydroxy-2-methylbutanenitrile + beta-D-Glucose (R10039, EC 3.2.1.21). Catalysed by beta-glucosidase: RM788_09200, RM788_09830, RM788_40460, RM788_41780, RM788_49120, RM788_50000; beta-glucosidase: RM788_07760, RM788_15335, RM788_25330, RM788_40400, RM788_47865.
* Linamarin => Acetone cyanohydrin. Linamarin + H2O <=> Acetone cyanohydrin + beta-D-Glucose (R10040, EC 3.2.1.21). Catalysed by beta-glucosidase: RM788_09200, RM788_09830, RM788_40460, RM788_41780, RM788_49120, RM788_50000; beta-glucosidase: RM788_07760, RM788_15335, RM788_25330, RM788_40400, RM788_47865.

This pathway is Cyanoamino acid metabolism - Umezawaea sp. Da 62-37.
KEGG pathway ume00460
Class: Metabolism > Metabolism of other amino acids
